Styrene degradation - Ectopseudomonas toyotomiensis
KEGG pathway pty00643
Organism: Ectopseudomonas toyotomiensis (Prokaryotes > Bacteria > other Gammaproteobacteria > Ectopseudomonas)
The steps and any description are KEGG's general ones. This genome's genes are matched to them by orthology.
Class: Metabolism > Xenobiotics biodegradation and metabolism

[Reactions]
  Homogentisate => 4-Maleylacetoacetate. Homogentisate + Oxygen <=> 4-Maleylacetoacetate (R02519, EC 1.13.11.5). Catalysed by homogentisate 1,2-dioxygenase: JWV26_19390.
  4-Maleylacetoacetate <=> 4-Fumarylacetoacetate (R03181, EC 5.2.1.2). Catalysed by maleylacetoacetate isomerase: maiA (JWV26_19400).
  4-Fumarylacetoacetate => Fumarate + Acetoacetate. Acetoacetate + Fumarate <=> 4-Fumarylacetoacetate + H2O (R01364, EC 3.7.1.2). Catalysed by fumarylacetoacetate (FAA) hydrolase: JWV26_19395.
  Acrylic acid => Propenoyl-CoA. Acetyl-CoA + Acrylic acid <=> Acetate + Propenoyl-CoA (R05509, EC 2.8.3.12). Catalysed by glutaconate CoA-transferase, subunit B: JWV26_06430.
  Lactoyl-CoA => (S)-Lactate. Lactoyl-CoA + Acetate <=> (S)-Lactate + Acetyl-CoA (R05508, EC 2.8.3.1). Catalysed by propionate CoA-transferase: JWV26_07305.
  Acrylamide => Acrylic acid. Acrylic acid + Ammonia <=> Acrylamide + H2O (R05551, EC 3.5.1.4). Catalysed by amidase: JWV26_14970, JWV26_19050.
  2-Phenylacetamide => Phenylacetic acid. 2-Phenylacetamide + H2O <=> Phenylacetic acid + Ammonia (R02540, EC 3.5.1.4). Catalysed by amidase: JWV26_14970, JWV26_19050.

[Other genes on the map]
  JWV26_06435: CoA transferase subunit
